FAD biosynthesis in Pseudomonas thivervalensis

Class: Cofactor biosynthesis. Proteins placed by automatic annotation (unreviewed entries).

Sub-pathway: FAD from FMN
Step 1 of 1: FAD synthase (EC 2.7.7.2); riboflavin kinase (EC 2.7.1.26). Genes: ribF (CEQ51_05695, A0A2Z4ZNU7)
  FMN + ATP + H(+) = FAD + diphosphate [RHEA:17237]
  riboflavin + ATP = FMN + ADP + H(+) [RHEA:14357]
